UDP-N-acetyl-alpha-D-glucosamine biosynthesis in Rhynchophorus ferrugineus

Class: Nucleotide-sugar biosynthesis. Proteins placed by automatic annotation (unreviewed entries).

Sub-pathway: N-acetyl-alpha-D-glucosamine 1-phosphate from alpha-D-glucosamine 6-phosphate (route I)
Step 1 of 2: glucosamine-phosphate N-acetyltransferase (EC 2.3.1.4). Genes: GWI33_020234 (A0A834LZM4)
  D-glucosamine 6-phosphate + acetyl-CoA = N-acetyl-D-glucosamine 6-phosphate + CoA + H(+) [RHEA:10292]
Step 2 of 2: phosphoacetylglucosamine mutase (EC 5.4.2.3). Genes: GWI33_017277 (A0A834HZG6)
  N-acetyl-alpha-D-glucosamine 1-phosphate = N-acetyl-D-glucosamine 6-phosphate [RHEA:23804]

Sub-pathway: alpha-D-glucosamine 6-phosphate from D-fructose 6-phosphate
Step 1 of 1: glutamine--fructose-6-phosphate transaminase (isomerizing) (EC 2.6.1.16). Genes: GWI33_013540 (A0A834I3K7)
  D-fructose 6-phosphate + L-glutamine = D-glucosamine 6-phosphate + L-glutamate [RHEA:13237]

Not placed at a step:
Other members. Genes: GWI33_011836 (A0A834M974)
